Organism: Utricularia gibba
Source: MapMan bin assignment (PLAZA 5.0)

Genes assigned to this bin (2):
- unitig_92.g28144
- unitig_93.g30701

MapMan bin: RNA biosynthesis > RNA polymerase II-dependent transcription > transcription co-activation > TAF module shared with SAGA/TFIId complexes > component TAF10
Identifier: 15.3.4.1.4
Parent bin: RNA biosynthesis > RNA polymerase II-dependent transcription > transcription co-activation > TAF module shared with SAGA/TFIId complexes
